EMBL GEMs Thalassobius gelatinovorus CECT 4357: Coenzymes and prosthetic groups
Organism: Thalassobius gelatinovorus CECT 4357
3 reactions and 2 genes.
The model file names no subsystems; reactions are grouped by the subsystem or pathway that their identifiers have in BiGG, VMH, KEGG or MetaCyc, so a group may be only a fragment of its pathway.

1. Uroporphyrinogen methyltransferase, EC 2.1.1.107
   2 S-Adenosyl-L-methionine + Uroporphyrinogen III -> 2 S-Adenosyl-L-homocysteine + 2 H+ + Dihydrosirohydrochlorin  (cytosol)
   Genes: WP_058261195.1

2. Sirohydrochlorin dehydrogenase  NAD, EC 1.3.1.76
   Nicotinamide adenine dinucleotide + Dihydrosirohydrochlorin -> H+ + Nicotinamide adenine dinucleotide - reduced + Sirohydrochlorin  (cytosol)

3. Sirohydrochlorin ferrochetalase, EC 4.99.1.4
   Fe2+ + Sirohydrochlorin -> 2 H+ + Siroheme  (cytosol)
   Genes: WP_058263057.1